One subsystem of EMBL GEMs Shewanella sediminis HAW EB3, a genome-scale metabolic model of Shewanella sediminis HAW EB3: 3 reactions and 3 genes.
The model file names no subsystems; reactions are grouped by the subsystem or pathway that their identifiers have in BiGG, VMH, KEGG or MetaCyc, so a group may be only a fragment of its pathway.

reaction | equation | compartment | EC | gene rule | PMID
Glycine C acetyltransferase  irreversible | L-2-Amino-3-oxobutanoate + CoA => Acetyl-CoA + Glycine | cytosol | 2.3.1.37 | WP_012004240.1 | -
L-allo-Threonine Aldolase | L-Allo-threonine => Acetaldehyde + Glycine | cytosol | 4.1.2.5 | WP_012141594.1 or WP_012141618.1 | -
Threonine aldolase | L-Threonine => Acetaldehyde + Glycine | cytosol | 4.1.2.5 | WP_012141594.1 or WP_012141618.1 | -

Genes: WP_012004240.1, WP_012141594.1, WP_012141618.1

Subsystem: Glycine, serine, alanine, and threonine metabolism